MapMan bin: Cell cycle > mitosis and meiosis > meiotic recombination > DNA strand exchange
Species: Galdieria sulphuraria
Database: MapMan bin assignment (Mercator4 X4, Ensembl Plants 39)
Identifier: 13.3.6.4
Parent bin: Cell cycle > mitosis and meiosis > meiotic recombination
Child terms with annotated genes: Cell cycle > mitosis and meiosis > meiotic recombination > DNA strand exchange > recombinase (DMC1) (1); Cell cycle > mitosis and meiosis > meiotic recombination > DNA strand exchange > DMC1-recruitment protein (BRCA2) (1); Cell cycle > mitosis and meiosis > meiotic recombination > DNA strand exchange > RPA presynaptic filament assembly factor complex (1); Cell cycle > mitosis and meiosis > meiotic recombination > DNA strand exchange > HOP2-MND1 presynaptic filament stabilization complex (2)

Cell cycle > mitosis and meiosis > meiotic recombination > DNA strand exchange > recombinase (DMC1) (1):
Gasu_02580

Cell cycle > mitosis and meiosis > meiotic recombination > DNA strand exchange > DMC1-recruitment protein (BRCA2) (1):
- Gasu_21050 (breast cancer 2 susceptibility protein)

Cell cycle > mitosis and meiosis > meiotic recombination > DNA strand exchange > RPA presynaptic filament assembly factor complex (1):
Gasu_60930

Cell cycle > mitosis and meiosis > meiotic recombination > DNA strand exchange > HOP2-MND1 presynaptic filament stabilization complex (2):
Gasu_47380, Gasu_56010
